A KEGG organism pathway
Organism: Esox lucius (northern pike) (Eukaryotes > Animals > Fishes > other Teleostei)
Genes are placed on KEGG's reference pathway by orthology. The organism may not use every step.

Interactions and regulation (reference wiring, genes placed by orthology):
Key: -> activation, -| inhibition, => induced expression, =| repressed expression, --- binding, -+- dissociation, ..> indirect effect, -/- lost interaction, ... state change.
casp3a/casp3 -> xkr9
casp3a/casp3 -| atp8a2 group (atp8a2, atp8a1, atp11a, atp11b, atp11c, 105015964 [DRS2], 105016621 [ATP11])
xkr9 --- bsg
xkr9 ... Phosphatidylserine
Phosphatidylserine --- 105015055 [MFGE8]; gas6; pros1; 105030120 [ADGRB1]; havcr2; stab1/stab2
105015055 [MFGE8] --- itgav
itgav --- itgb3a/itgb5/105006835 [ITGB3]
itgb3a/itgb5/105006835 [ITGB3] --- ptk2aa/ptk2ab
ptk2aa/ptk2ab phosphorylates bcar1
bcar1 --- crkl/crk/105005921 [CRK]
crkl/crk/105005921 [CRK] -> dock1 (binding/association)
dock1 -> rac1b/rac1
rac1b/rac1 -> abca1b group (abca1b, abca7, 105020625 [ABCA1], 105021086 [ABCA1])
gas6 --- mertka; 105010853 [AXL]/105027024 [AXL]; tyro3
mertka -> mapk1/mapk3 (indirect effect)
mapk1/mapk3 => ptgs2b/105028801 [PTGS2]; atp2a1 group (atp2a1, atp2a2a, atp2a2b, atp2a1l, atp2a3, si:dkey-28b4.8) (indirect effect)
ptgs2b/105028801 [PTGS2] -> Prostaglandin E2 (indirect effect)
Prostaglandin E2 -> ptger2b group (ptger2b, ptger2a, ptger4a, ptger4b, ptger4c, 105029289 [PTGER4])
ptger2b group -> creb1b/105023145 [CREB1] (indirect effect)
creb1b/105023145 [CREB1] => tgfb1a/105010856 [TGFB1]
atp2a1 group -| camk2g1 group (camk2g1, camk2b1, camk2d2, camk2b2, camk2d1, camk2g2, camk2a) (indirect effect)
camk2g1 group phosphorylates mapk14b group (mapk14b, mapk13, mapk12a, mapk12b, mapk11, mapk14a, zgc:171775)
mapk14b group phosphorylates mapkapk2a
mapkapk2a ... alox5a (phosphorylation)
105010853 [AXL]/105027024 [AXL] --- elmo1
elmo1 --- dock1
tyro3 --- elmo1
pros1 --- mertka; tyro3
105030120 [ADGRB1] --- elmo1
havcr2 -> rac1b/rac1
stab1/stab2 --- gulp1a/105019746 [GULP1]/105023880 [GULP1]
gulp1a/105019746 [GULP1]/105023880 [GULP1] -> rac1b/rac1
atp8a2 group ... Phosphatidylserine
ATP --- p2ry2.1 group (p2ry2.1, p2ry6, p2ry12, 109615673 [P2RY6])
UTP --- p2ry2.1 group
Sphingosine 1-phosphate --- s1pr1
s1pr1 -> nfatc2a group (nfatc2a, nfatc3b, nfatc3a, nfatc4, 105016678 [NFATC2], 105028214 [NFATC1], 105031624 [NFATC1])
nfatc2a group => hif1al group (hif1al, hif1aa, hif1al2, arnt)
hif1al group => epob
epob --- epor
epor -> jak2b/jak2a
jak2b/jak2a phosphorylates mapk1/mapk3
mapk1/mapk3 -> cebpb
cebpb => 105029138 [NR1C3]
105029138 [NR1C3] --- rxrbb
105029138 [NR1C3] => mertka; gas6; 105015055 [MFGE8]; cd36
thbs1b/105015675 [THBS1] --- cd36
cd36 -> map2k1/map2k2a/map2k2b (indirect effect)
map2k1/map2k2a/map2k2b phosphorylates mapk1/mapk3
ano6 group (ano6, ano3, ano4, ano5a, ano7, ano9) ... Phosphatidylserine
calr3a/calr --- lrp1ab/105017034 [LRP1]; c1qa/c1qc
c1qa/c1qc --- lrp1ab/105017034 [LRP1]; scarf1
lrp1ab/105017034 [LRP1] --- gulp1a/105019746 [GULP1]/105023880 [GULP1]
scarf1 --- gulp1a/105019746 [GULP1]/105023880 [GULP1]
pecam1a/pecam1b --- pecam1a/pecam1b
pecam1a/pecam1b -> ptpn6
adam17a group (adam17a, adam17b, adam10a, adam9b, adam9a, 114829444 [ADAM17], si:ch1073-396h14.1, 105018354 [ADAM10], 105025300 [ADAM9]) -| mertka
megf11/megf10/105026502 [MEGF10_11] --- c1qa/c1qc; gulp1a/105019746 [GULP1]/105023880 [GULP1]
105027353 [SIRPA_B1_G] -> ptpn6; ptpn11a/ptpn11b; pecam1a/pecam1b
rab5aa group (rab5aa, rab5ab, rab5b, rab5c, 105016952 [RAB5B], 105027630 [RAB5C]) --- tgfbrap1 group (tgfbrap1, vps8, vps11, vps16, vps18, vps33a)
S-Adenosyl-L-methionine -> dnmt3ab/105018056 [DNMT3]
dnmt3ab/105018056 [DNMT3] -| dusp8a group (dusp8a, dusp5, dusp4, dusp16, 105013553 [DUSP2S], si:ch211-195b15.8, 105029132 [DUSP2S]) (indirect effect)
dusp8a group -| mapk1/mapk3
NAD+ -> sirt1
slc66a1/slc66a1l ... L-Arginine
vps11 group (vps11, vps16, vps18, vps33a, vps39, vps41) --- rab7a/zgc:100918/105017191 [RAB7A]
lipf -> nr1h3; pparda/ppardb/105029138 [NR1C3]
nr1h3 => abca1b group; tgfb1a/105010856 [TGFB1]
pla2g15 -> pparda/ppardb/105029138 [NR1C3]

Genes:
uqcrfs1 (105017601): cytochrome b-c1 complex subunit Rieske, mitochondrial [K00411; EC 7.1.1.8]
alox5a (105010608): arachidonate 5-lipoxygenase [K00461; EC 1.13.11.34]
lipf (105006297): lysosomal acid lipase/cholesteryl ester hydrolase [K01052; EC 3.1.1.13]
105011822: caspase-1-like [K01370; EC 3.4.22.36]
arg1 (105006476): arginase [K01476; EC 3.5.3.1]
arg2 (105015940): arginase-2, mitochondrial [K01476; EC 3.5.3.1]
105014085: ornithine decarboxylase [K01581; EC 4.1.1.17]
odc1 (105023293): ornithine decarboxylase [K01581; EC 4.1.1.17]
114840664: ornithine decarboxylase [K01581; EC 4.1.1.17]
casp3a (105006735): caspase-3 [K02187; EC 3.4.22.56]
casp3 (105029385): caspase-3 [K02187; EC 3.4.22.56]
105010804: pannexin-1 [K03443]
panx1b (105025993): pannexin-1 [K03443]
pros1 (105020111): protein S [K03908]
c1qa (105005628): complement C1q subcomponent subunit A [K03986]
c1qc (105005629): complement C1q subcomponent subunit C [K03988]
ptger2b (105017572): prostaglandin E2 receptor EP2 subtype [K04259]
ptger2a (105023270): prostaglandin E2 receptor EP2 subtype [K04259]
ptger4a (105014086): prostaglandin E2 receptor EP4 subtype [K04261]
ptger4b (105015248): prostaglandin E2 receptor EP4 subtype [K04261]
ptger4c (105024519): prostaglandin E2 receptor EP4 subtype-like [K04261]
105029289: prostaglandin E2 receptor EP4 subtype-like [K04261]
p2ry2.1 (105026893): P2Y purinoceptor 2 [K04269]
p2ry6 (105030648): P2Y purinoceptor 6 [K04272]
109615673: P2Y purinoceptor 3-like [K04272]
s1pr1 (105011380): sphingosine 1-phosphate receptor 1 [K04288]
p2ry12 (105006525): P2Y purinoceptor 12 [K04298]
map2k1 (105006978): dual specificity mitogen-activated protein kinase kinase 1 [K04368; EC 2.7.12.2]
map2k2a (105011557): dual specificity mitogen-activated protein kinase kinase 2 [K04369; EC 2.7.12.2]
map2k2b (105020581): dual specificity mitogen-activated protein kinase kinase 2-like [K04369; EC 2.7.12.2]
mapk1 (105006515): mitogen-activated protein kinase 1 [K04371; EC 2.7.11.24]
mapk3 (105012809): mitogen-activated protein kinase 1 [K04371; EC 2.7.11.24]
rac1b (105026138): ras-related C3 botulinum toxin substrate 1 isoform X1 [K04392]
rac1 (105031492): ras-related C3 botulinum toxin substrate 1 [K04392]
105015185: caspase-3 isoform X1 [K04397; EC 3.4.22.60]
casp7 (105026234): caspase-7 [K04397; EC 3.4.22.60]
105005921: C-crk adapter molecule crk [K04438]
crkl (105015072): crk-like protein [K04438]
crk (105024111): C-crk adapter molecule crk [K04438]
mapk14b (105007426): mitogen-activated protein kinase 14A isoform X1 [K04441; EC 2.7.11.24]
mapk13 (105013860): mitogen-activated protein kinase 13 [K04441; EC 2.7.11.24]
mapk12a (105018147): mitogen-activated protein kinase 12 isoform X1 [K04441; EC 2.7.11.24]
mapk12b (105020225): mitogen-activated protein kinase 12 [K04441; EC 2.7.11.24]
mapk11 (105020226): mitogen-activated protein kinase 11 [K04441; EC 2.7.11.24]
zgc:171775 (105023872): mitogen-activated protein kinase 12 [K04441; EC 2.7.11.24]
mapk14a (105023895): mitogen-activated protein kinase 14A isoform X1 [K04441; EC 2.7.11.24]
mapkapk2a (105013205): MAP kinase-activated protein kinase 2 isoform X1 [K04443; EC 2.7.11.1]
105028214: nuclear factor of activated T-cells, cytoplasmic 1 [K04446]
105031624: nuclear factor of activated T-cells, cytoplasmic 1 isoform X1 [K04446]
jak2b (105014676): tyrosine-protein kinase JAK2 isoform X2 [K04447; EC 2.7.10.2]
jak2a (105023553): tyrosine-protein kinase JAK2 [K04447; EC 2.7.10.2]
dusp8a (105007393): dual specificity protein phosphatase 8 isoform X1 [K04459; EC 3.1.3.16, 3.1.3.48]
dusp5 (105012120): dual specificity protein phosphatase 5 [K04459; EC 3.1.3.16, 3.1.3.48]
105013553: dual specificity protein phosphatase 7 [K04459; EC 3.1.3.16, 3.1.3.48]
dusp4 (105014742): dual specificity protein phosphatase 4 [K04459; EC 3.1.3.16, 3.1.3.48]
dusp16 (105026527): dual specificity protein phosphatase 16 [K04459; EC 3.1.3.16, 3.1.3.48]
si:ch211-195b15.8 (105029097): uncharacterized protein LOC105029097 [K04459; EC 3.1.3.16, 3.1.3.48]
105029132: dual specificity protein phosphatase 7 [K04459; EC 3.1.3.16, 3.1.3.48]
pparda (105016831): peroxisome proliferator-activated receptor delta [K04504]
ppardb (105023845): peroxisome proliferator-activated receptor delta [K04504]
camk2g1 (105005870): calcium/calmodulin-dependent protein kinase type II subunit gamma isoform X1 [K04515; EC 2.7.11.17]
camk2b1 (105007863): calcium/calmodulin-dependent protein kinase type II subunit beta isoform X27 [K04515; EC 2.7.11.17]
camk2d2 (105009241): calcium/calmodulin-dependent protein kinase type II delta 2 chain isoform X1 [K04515; EC 2.7.11.17]
camk2b2 (105015308): calcium/calmodulin-dependent protein kinase type II subunit beta isoform X1 [K04515; EC 2.7.11.17]
camk2d1 (105020771): calcium/calmodulin-dependent protein kinase type II delta 1 chain isoform X3 [K04515; EC 2.7.11.17]
camk2g2 (105023248): calcium/calmodulin-dependent protein kinase type II subunit gamma isoform X1 [K04515; EC 2.7.11.17]
camk2a (105024630): calcium/calmodulin-dependent protein kinase type II subunit alpha isoform X1 [K04515; EC 2.7.11.17]
lrp1ab (105013649): low-density lipoprotein receptor-related protein 1 isoform X1 [K04550]
105017034: low-density lipoprotein receptor-related protein 1 isoform X1 [K04550]
105030120: adhesion G protein-coupled receptor B1 [K04596]
105013154: sphingosine kinase 1 [K04718; EC 2.7.1.91]
sphk2 (105018992): sphingosine kinase 2 [K04718; EC 2.7.1.91]
epor (105013431): erythropoietin receptor [K05079]
105010853: tyrosine-protein kinase receptor UFO [K05115; EC 2.7.10.1]
105027024: tyrosine-protein kinase receptor UFO [K05115; EC 2.7.10.1]
tyro3 (105024720): tyrosine-protein kinase receptor TYRO3 isoform X1 [K05116; EC 2.7.10.1]
mertka (105029040): tyrosine-protein kinase Mer [K05117; EC 2.7.10.1]
epob (105024622): erythropoietin-like [K05437]
il10 (105013217): interleukin-10 [K05443]
gas6 (105020062): growth arrest-specific 6 [K05464]
abca1b (105007532): ATP-binding cassette sub-family A member 1 isoform X1 [K05641]
105020625: ATP-binding cassette sub-family A member 1 isoform X2 [K05641]
105021086: ATP-binding cassette sub-family A member 1 isoform X1 [K05641]
abca7 (105029292): LOW QUALITY PROTEIN: ATP-binding cassette sub-family A member 1 [K05641]
ptpn6 (105029958): tyrosine-protein phosphatase non-receptor type 6 [K05697; EC 3.1.3.48]
ptk2aa (105012371): focal adhesion kinase 1 isoform X1 [K05725; EC 2.7.10.2]
ptk2ab (105018852): focal adhesion kinase 1 isoform X1 [K05725; EC 2.7.10.2]
bcar1 (105018442): breast cancer anti-estrogen resistance 1 [K05726]
atp2a1 (105012811): sarcoplasmic/endoplasmic reticulum calcium ATPase 1 [K05853; EC 7.2.2.10]
atp2a2a (105014188): sarcoplasmic/endoplasmic reticulum calcium ATPase 2 isoform X1 [K05853; EC 7.2.2.10]
atp2a2b (105014832): sarcoplasmic/endoplasmic reticulum calcium ATPase 2 isoform X1 [K05853; EC 7.2.2.10]
si:dkey-28b4.8 (105022874): sarcoplasmic/endoplasmic reticulum calcium ATPase 2 [K05853; EC 7.2.2.10]
atp2a1l (105024385): sarcoplasmic/endoplasmic reticulum calcium ATPase 1 [K05853; EC 7.2.2.10]
atp2a3 (105025950): sarcoplasmic/endoplasmic reticulum calcium ATPase 3 isoform X1 [K05853; EC 7.2.2.10]
creb1b (105016260): cyclic AMP-responsive element-binding protein 1 isoform X1 [K05870]
105023145: cyclic AMP-responsive element-binding protein 1 isoform X1 [K05870]
adam17a (105016077): disintegrin and metalloproteinase domain-containing protein 17 isoform X1 [K06059; EC 3.4.24.86]
adam17b (105017805): disintegrin and metalloproteinase domain-containing protein 17 [K06059; EC 3.4.24.86]
114829444: disintegrin and metalloproteinase domain-containing protein 17-like [K06059; EC 3.4.24.86]
pla2g15 (105018523): group XV phospholipase A2 [K06129; EC 3.1.1.5]
cd36 (105023417): platelet glycoprotein 4 [K06259]
pecam1a (105012894): platelet endothelial cell adhesion molecule [K06471]
pecam1b (105021610): platelet endothelial cell adhesion molecule isoform X2 [K06471]
itgav (105027294): integrin alpha-V isoform X1 [K06487]
105006835: integrin beta-3 [K06493]
itgb3a (105013321): integrin beta-3 [K06493]
bsg (105011533): basigin isoform X1 [K06535]
105027353: tyrosine-protein phosphatase non-receptor type substrate 1-like [K06551]
itgb5 (105016113): integrin beta-5 isoform X1 [K06588]
si:ch1073-396h14.1 (105011472): disintegrin and metalloproteinase domain-containing protein 10 [K06704; EC 3.4.24.81]
adam10a (105016508): disintegrin and metalloproteinase domain-containing protein 10 isoform X1 [K06704; EC 3.4.24.81]
105018354: disintegrin and metalloproteinase domain-containing protein 10-like [K06704; EC 3.4.24.81]
adam9b (105009573): disintegrin and metalloproteinase domain-containing protein 9 [K06834; EC 3.4.24.-]
adam9a (105014041): disintegrin and metalloproteinase domain-containing protein 9 isoform X1 [K06834; EC 3.4.24.-]
105025300: disintegrin and metalloproteinase domain-containing protein 9-like isoform X1 [K06834; EC 3.4.24.-]
ptpn11a (105007638): tyrosine-protein phosphatase non-receptor type 11 [K07293; EC 3.1.3.48]
ptpn11b (105013921): tyrosine-protein phosphatase non-receptor type 11 isoform X1 [K07293; EC 3.1.3.48]
slc2a1c (105006684): solute carrier family 2, facilitated glucose transporter member 1 isoform X1 [K07299]
105013819: solute carrier family 2, facilitated glucose transporter member 1 [K07299]
slc2a1b (105028376): solute carrier family 2, facilitated glucose transporter member 1 [K07299]
rab14l (105015017): ras-related protein Rab-14 [K07881]
rab14 (105027810): ras-related protein Rab-14 [K07881]
rab5aa (105012610): ras-related protein Rab-5A [K07887]
rab5ab (105021874): ras-related protein Rab-5A [K07887]
rab5b (105016271): ras-related protein Rab-5B [K07888]
105016952: ras-related protein Rab-5B-like [K07888]
rab5c (105013346): ras-related protein Rab-5C [K07889]
105027630: ras-related protein Rab-5C-like [K07889]
zgc:100918 (105015198): ras-related protein Rab-7a-like isoform X1 [K07897; EC 3.6.5.2]
105017191: ras-related protein rab7 [K07897; EC 3.6.5.2]
rab7a (105017315): ras-related protein rab7 [K07897; EC 3.6.5.2]
calr3a (105011462): calreticulin-3 [K08057]
calr (105026372): calreticulin [K08057]
slc16a1a (105023676): monocarboxylate transporter 1 isoform X1 [K08179]
105028950: monocarboxylate transporter 1 [K08179]
hif1al (105012786): hypoxia-inducible factor 1-alpha-like [K08268]
hif1aa (105015558): hypoxia-inducible factor 1-alpha [K08268]
hif1al2 (105024933): hypoxia-inducible factor 1-alpha-like isoform X1 [K08268]
gpr132b (105017678): probable G-protein coupled receptor 132 [K08426]
si:dkey-165a24.9 (105020588): G-protein coupled receptor 4 [K08426]
rxrbb (105018834): retinoic acid receptor RXR-beta-A [K08524]
105029138: peroxisome proliferator-activated receptor gamma [K08530]
nr1h3 (105025968): liver X receptor alpha [K08536]
cpt1b (105022194): carnitine O-palmitoyltransferase 1, muscle isoform isoform X1 [K08765; EC 2.3.1.21]
cpt1aa (105025322): carnitine O-palmitoyltransferase 1, liver isoform isoform X1 [K08765; EC 2.3.1.21]
cpt1ab (105026611): carnitine O-palmitoyltransferase 1, liver isoform isoform X2 [K08765; EC 2.3.1.21]
cpt1a2b (105028437): carnitine O-palmitoyltransferase 1, liver isoform isoform X3 [K08765; EC 2.3.1.21]
105030617: carnitine O-palmitoyltransferase 1, liver isoform-like isoform X1 [K08765; EC 2.3.1.21]
arnt (105018976): aryl hydrocarbon receptor nuclear translocator [K09097]
cebpb (105022330): CCAAT/enhancer binding protein (C/EBP), beta [K10048]
sirt1 (105028637): NAD-dependent protein deacetylase sirtuin-1 [K11411; EC 2.3.1.286]
105028801: prostaglandin-endoperoxide synthase 2 [K11987; EC 1.14.99.1]
ptgs2b (105029082): prostaglandin-endoperoxide synthase 2 [K11987; EC 1.14.99.1]
elmo1 (105022803): engulfment and cell motility protein 1 [K12366]
si:ch211-195b13.1 (105012349): serine/threonine-protein kinase Sgk1 [K13302; EC 2.7.11.1]
sgk1 (105018004): serine/threonine-protein kinase Sgk1 isoform X3 [K13302; EC 2.7.11.1]
sgk2b (105018926): serine/threonine-protein kinase Sgk1 [K13302; EC 2.7.11.1]
105010856: transforming growth factor beta-1 proprotein [K13375]
tgfb1a (105027026): transforming growth factor beta-1 proprotein [K13375]
dock1 (105009268): dedicator of cytokinesis protein 1 isoform X1 [K13708]
105015964: phospholipid-transporting ATPase [K14802; EC 7.6.2.1]
atp8a2 (105021962): phospholipid-transporting ATPase [K14802; EC 7.6.2.1]
atp8a1 (105028279): phospholipid-transporting ATPase [K14802; EC 7.6.2.1]
pla2g6 (105012078): 85/88 kDa calcium-independent phospholipase A2 [K16343; EC 3.1.1.4]
105015675: thrombospondin-1-like [K16857]
thbs1b (105024329): thrombospondin-1 [K16857]
105015055: EGF-like repeat and discoidin I-like domain-containing protein 3 isoform X1 [K17253]
nfatc2a (105013573): nuclear factor of activated T-cells, cytoplasmic 2 [K17332]
105016678: nuclear factor of activated T-cells, cytoplasmic 2 [K17332]
nfatc3b (105018090): nuclear factor of activated T-cells, cytoplasmic 3 isoform X1 [K17333]
nfatc3a (105022674): nuclear factor of activated T-cells, cytoplasmic 3 [K17333]
nfatc4 (105021806): nuclear factor of activated T-cells, cytoplasmic 4 [K17334]
dnmt3ab (105015448): DNA (cytosine-5)-methyltransferase 3A isoform X1 [K17398; EC 2.1.1.37]
105018056: DNA (cytosine-5)-methyltransferase 3A isoform X1 [K17398; EC 2.1.1.37]
stab2 (105006924): stabilin-2 isoform X1 [K19013]
stab1 (105013577): stabilin-1 isoform X1 [K19020]
ano5a (105018194): anoctamin-5 isoform X2 [K19480]
ano3 (105018188): anoctamin-3 isoform X1 [K19498]
ano4 (105023445): anoctamin-4 isoform X1 [K19499]
ano6 (105010026): anoctamin-6 [K19500]
ano7 (105026803): anoctamin-7 [K19501]
ano9 (105018196): anoctamin-9 isoform X1 [K19503]
tgfbrap1 (105020050): transforming growth factor-beta receptor-associated protein 1 [K20177]
vps8 (105020071): vacuolar protein sorting-associated protein 8 homolog [K20178]
vps11 (105006571): vacuolar protein sorting-associated protein 11 homolog isoform X1 [K20179]
vps16 (105005818): vacuolar protein sorting-associated protein 16 homolog [K20180]
vps18 (105024345): vacuolar protein sorting-associated protein 18 homolog [K20181]
vps33a (105026092): vacuolar protein sorting-associated protein 33A isoform X1 [K20182]
vps39 (105015900): vam6/Vps39-like protein isoform X1 [K20183]
vps41 (105019391): vacuolar protein sorting-associated protein 41 homolog [K20184]
havcr2 (105011293): hepatitis A virus cellular receptor 1 homolog isoform X1 [K20413]
gulp1a (105018745): PTB domain-containing engulfment adapter protein 1 isoform X1 [K23285]
105019746: PTB domain-containing engulfment adapter protein 1 isoform X1 [K23285]
105023880: PTB domain-containing engulfment adapter protein 1 isoform X1 [K23285]
slc66a1 (105026941): lysosomal amino acid transporter 1 homolog [K23678]
slc66a1l (105027748): putative uncharacterized protein PQLC2L [K23678]
megf11 (105007894): multiple epidermal growth factor-like domains protein 11 [K24068]
megf10 (105021755): multiple epidermal growth factor-like domains protein 10 isoform X1 [K24068]
105026502: multiple epidermal growth factor-like domains protein 11 isoform X3 [K24068]
scarf1 (105017326): scavenger receptor class F member 1 isoform X1 [K24318]
xkr9 (105019644): XK-related protein 9 [K26814]
105016621: phospholipid-transporting ATPase [K26934; EC 7.6.2.1]
atp11a (105019833): phospholipid-transporting ATPase [K26934; EC 7.6.2.1]
atp11b (105025902): phospholipid-transporting ATPase [K26934; EC 7.6.2.1]
atp11c (105029627): phospholipid-transporting ATPase [K26934; EC 7.6.2.1]

The pathway described above: Efferocytosis - Esox lucius (northern pike)
KEGG pathway els04148
Class: Cellular Processes > Transport and catabolism
